Pathway: Biotin metabolism - Cereibacter azotoformans
KEGG pathway cazt00780
Organism: Cereibacter azotoformans (Prokaryotes > Bacteria > Alphaproteobacteria > Cereibacter)
Genes are placed on KEGG's reference pathway by orthology. The organism may not use every step.
Class: Metabolism > Metabolism of cofactors and vitamins

Pimeloyl-ACP biosynthesis, BioC-BioH pathway, malonyl-ACP => pimeloyl-ACP (module M00572, partly present):
1) Malonyl-[acyl-carrier protein] => Malonyl-[acp] methyl ester. Reaction R09543. No gene is listed for this step.
2) Malonyl-[acp] methyl ester => 3-Ketoglutaryl-[acp] methyl ester. Malonyl-[acp] methyl ester + Malonyl-[acyl-carrier protein] <=> 3-Ketoglutaryl-[acp] methyl ester + CO2 + Acyl-carrier protein (R10115, EC 2.3.1.179, 2.3.1.41). Catalysed by 3-oxoacyl-[acyl-carrier-protein] synthase I: fabB (LV780_15995); 3-oxoacyl-[acyl-carrier-protein] synthase II: fabF (LV780_05000).
3) 3-Ketoglutaryl-[acp] methyl ester => 3-Hydroxyglutaryl-[acp] methyl ester. 3-Ketoglutaryl-[acp] methyl ester + NADPH + H+ <=> 3-Hydroxyglutaryl-[acp] methyl ester + NADP+ (R10116, EC 1.1.1.100). Catalysed by 3-oxoacyl-[acyl-carrier protein] reductase: fabG (LV780_04990), LV780_08815, LV780_09180, LV780_16200.
4) 3-Hydroxyglutaryl-[acp] methyl ester => Enoylglutaryl-[acp] methyl ester. 3-Hydroxyglutaryl-[acp] methyl ester <=> Enoylglutaryl-[acp] methyl ester + H2O (R10117, EC 4.2.1.59). Catalysed by 3-hydroxyacyl-[acyl-carrier-protein] dehydratase: fabZ (LV780_09625).
5) Enoylglutaryl-[acp] methyl ester => Glutaryl-[acp] methyl ester. Enoylglutaryl-[acp] methyl ester + NADPH + H+ <=> Glutaryl-[acp] methyl ester + NADP+ (R10118, EC 1.3.1.10). Catalysed by enoyl-[acyl-carrier protein] reductase I: fabI (LV780_04605), fabI (LV780_14570), LV780_16000.
6) Glutaryl-[acp] methyl ester => 3-Ketopimeloyl-[acp] methyl ester. Glutaryl-[acp] methyl ester + Malonyl-[acyl-carrier protein] <=> 3-Ketopimeloyl-[acp] methyl ester + CO2 + Acyl-carrier protein (R10119, EC 2.3.1.179, 2.3.1.41). Catalysed by 3-oxoacyl-[acyl-carrier-protein] synthase I: fabB; 3-oxoacyl-[acyl-carrier-protein] synthase II: fabF.
7) 3-Ketopimeloyl-[acp] methyl ester => 3-Hydroxypimeloyl-[acp] methyl ester. 3-Ketopimeloyl-[acp] methyl ester + NADPH + H+ <=> 3-Hydroxypimeloyl-[acp] methyl ester + NADP+ (R10120, EC 1.1.1.100). Catalysed by 3-oxoacyl-[acyl-carrier protein] reductase: fabG, LV780_08815, LV780_09180, LV780_16200.
8) 3-Hydroxypimeloyl-[acp] methyl ester => Enoylpimeloyl-[acp] methyl ester. 3-Hydroxypimeloyl-[acp] methyl ester <=> Enoylpimeloyl-[acp] methyl ester + H2O (R10121, EC 4.2.1.59). Catalysed by 3-hydroxyacyl-[acyl-carrier-protein] dehydratase: fabZ.
9) Enoylpimeloyl-[acp] methyl ester => Pimeloyl-[acyl-carrier protein] methyl ester. Enoylpimeloyl-[acp] methyl ester + NADPH + H+ <=> Pimeloyl-[acyl-carrier protein] methyl ester + NADP+ (R10122, EC 1.3.1.10). Catalysed by enoyl-[acyl-carrier protein] reductase I: fabI, LV780_16000.
10) Pimeloyl-[acyl-carrier protein] methyl ester => Pimeloyl-[acyl-carrier protein]. Reaction R09725. No gene is listed for this step.

Further reactions:
- Biotin => Biotinyl-5'-AMP. ATP + Biotin <=> Diphosphate + Biotinyl-5'-AMP (R01074, EC 6.3.4.15). Catalysed by BirA family transcriptional regulator, biotin operon repressor / biotin---[acetyl-CoA-carboxylase] ligase: LV780_08845.
- Biotinyl-5'-AMP => Holo-[carboxylase]. Biotinyl-5'-AMP + Apo-[carboxylase] <=> AMP + Holo-[carboxylase] (R05145, EC 6.3.4.15). Catalysed by BirA family transcriptional regulator, biotin operon repressor / biotin---[acetyl-CoA-carboxylase] ligase: LV780_08845.
